Organism: Blyttiomyces helicus. Proteins placed by automatic annotation (unreviewed entries).

Other members. Genes: BDK51DRAFT_23585 (A0A4P9W0E5)

Pathway: biotin biosynthesis (cofactor biosynthesis) in Blyttiomyces helicus.
